Organism: Agrobacterium bohemicum. Proteins placed by automatic annotation (unreviewed entries).

Sub-pathway: AMP from IMP
Step 1 of 2: adenylosuccinate synthase (EC 6.3.4.4). Genes: purA (ATO67_03545, A0A135P476)
  IMP + L-aspartate + GTP = N(6)-(1,2-dicarboxyethyl)-AMP + GDP + phosphate + 2 H(+) [RHEA:15753]
Step 2 of 2: adenylosuccinate lyase (EC 4.3.2.2). Genes: ATO67_01860 (A0A135P5X5)
  N(6)-(1,2-dicarboxyethyl)-AMP = fumarate + AMP [RHEA:16853]
  (2S)-2-[5-amino-1-(5-phospho-beta-D-ribosyl)imidazole-4-carboxamido]succinate = 5-amino-1-(5-phospho-beta-D-ribosyl)imidazole-4-carboxamide + fumarate [RHEA:23920]

Pathway: AMP biosynthesis via de novo pathway (purine metabolism) in Agrobacterium bohemicum.
